One subsystem of EMBL GEMs Phaeobacter porticola P97, a genome-scale metabolic model of Phaeobacter porticola P97: 64 reactions and 79 genes.
The model file names no subsystems; reactions are grouped by the subsystem or pathway that their identifiers have in BiGG, VMH, KEGG or MetaCyc, so a group may be only a fragment of its pathway.

1. 2 Phosphoglycolate transport inout via proton symport
   H+ [extracellular space] + 2-Phosphoglycolate [extracellular space] <-> 2-Phosphoglycolate [cytosol] + H+ [cytosol]

2. 3  AMP transport inout via proton symport
   3'-AMP [extracellular space] + H+ [extracellular space] <-> H+ [cytosol] + 3'-AMP [cytosol]

3. 3  CMP transport in via proton symport
   3'-cmp [extracellular space] + H+ [extracellular space] <-> H+ [cytosol] + 3'-cmp [cytosol]

4. Guanosine 3  phsophate transport inout via proton symport
   3'-GMP [extracellular space] + H+ [extracellular space] <-> H+ [cytosol] + 3'-GMP [cytosol]

5. 3  UMP transport in via proton symport
   3'-UMP [extracellular space] + H+ [extracellular space] <-> H+ [cytosol] + 3'-UMP [cytosol]

6. L-alanine transport via ABC system
   ATP [cytosol] + H2O [cytosol] + L-Alanine [extracellular space] -> ADP [cytosol] + L-Alanine [cytosol] + H+ [cytosol] + Phosphate [cytosol]
   Genes: (WP_072503434.1 and WP_072503486.1 and WP_072504620.1 and WP_072505940.1 and WP_096740462.1) or (WP_072503485.1 and WP_072504619.1 and WP_072504664.1 and WP_072505940.1 and WP_072506571.1)

7. L-arabinose transport via proton symport
   L-Arabinose [extracellular space] + H+ [extracellular space] <-> L-Arabinose [cytosol] + H+ [cytosol]
   Genes: WP_072504526.1

8. L asparagine reversible transport via proton symport
   L-Asparagine [extracellular space] + H+ [extracellular space] <-> L-Asparagine [cytosol] + H+ [cytosol]

9. Cadminum transport out via antiport
   Cadmium [cytosol] + H+ [extracellular space] + Potassium [extracellular space] -> H+ [cytosol] + Potassium [cytosol] + Cadmium [extracellular space]

10. Choline sulfate transport in via ABC system
   ATP [cytosol] + H2O [cytosol] + Choline sulfate [extracellular space] -> ADP [cytosol] + H+ [cytosol] + Phosphate [cytosol] + Choline sulfate [cytosol]

11. Citrate transport in via Ni complex
   Citrate [extracellular space] + H+ [extracellular space] + Nickel [extracellular space] -> Citrate [cytosol] + H+ [cytosol] + Nickel [cytosol]

12. Cobalt (Co+2) transport via diffusion (extracellular to cytoplasm)
   Co2+ [cytosol] <-> Co2+ [extracellular space]

13. Copper export via ATPase, EC 3.6.3.4
   ATP [cytosol] + Cu2+ [cytosol] + H2O [cytosol] -> ADP [cytosol] + H+ [cytosol] + Phosphate [cytosol] + Cu2+ [extracellular space]
   Genes: WP_072503476.1

14. Diacetyl transport out via proton antiport
   H+ [extracellular space] + Diacetyl [cytosol] -> H+ [cytosol] + Diacetyl [extracellular space]

15. D-alanine transport via proton symport
   D-Alanine [extracellular space] + H+ [extracellular space] <-> D-Alanine [cytosol] + H+ [cytosol]
   Genes: WP_072506983.1

16. Dodecanoate transport via proton symport
   Dodecanoate (n-C12:0) [periplasm] + H+ [periplasm] -> Dodecanoate (n-C12:0) [cytosol] + H+ [cytosol]
   Genes: WP_072503463.1

17. Dextrin transport in via proton symport
   H+ [extracellular space] + Dextrin [extracellular space] -> H+ [cytosol] + Dextrin [cytosol]

18. Dipeptide transport via ABC system  cgly
   ATP [cytosol] + H2O [cytosol] + Cys-Gly [extracellular space] -> ADP [cytosol] + Cys-Gly [cytosol] + H+ [cytosol] + Phosphate [cytosol]
   Genes: WP_014874127.1 and WP_072504462.1 and WP_072504463.1 and WP_072506637.1

19. D-serine transport via proton symport
   H+ [extracellular space] + D-Serine [extracellular space] <-> H+ [cytosol] + D-Serine [cytosol]
   Genes: WP_072506983.1

20. Iron (II) transport via ABC system
   ATP [cytosol] + H2O [cytosol] + Fe2+ [extracellular space] -> ADP [cytosol] + Fe2+ [cytosol] + H+ [cytosol] + Phosphate [cytosol]
   Genes: WP_072504588.1

21. D-fructose transport via PEP:Pyr PTS
   Phosphoenolpyruvate [cytosol] + D-Fructose [extracellular space] -> D-Fructose 1-phosphate [cytosol] + Pyruvate [cytosol]
   Genes: WP_072506000.1 or (WP_072503607.1 and WP_072505076.1 and WP_072506000.1)

22. D-galactonate transport via proton symport, reversible
   D-Galactonate [extracellular space] + H+ [extracellular space] <-> D-Galactonate [cytosol] + H+ [cytosol]

23. D-glucose transport via ABC system, EC 3.6.3.17
   ATP [cytosol] + H2O [cytosol] + D-Glucose [extracellular space] -> ADP [cytosol] + D-Glucose [cytosol] + H+ [cytosol] + Phosphate [cytosol]
   Genes: WP_072504383.1 and WP_072505797.1 and WP_096740471.1

24. L-glutamine transport via ABC system, EC 3.6.3.21
   ATP [cytosol] + H2O [cytosol] + L-Glutamine [extracellular space] -> ADP [cytosol] + L-Glutamine [cytosol] + H+ [cytosol] + Phosphate [cytosol]
   Genes: WP_072504821.1 and WP_072505393.1 and WP_072506194.1

25. Glycine transport via ABC system
   ATP [cytosol] + H2O [cytosol] + Glycine [periplasm] -> ADP [cytosol] + Glycine [cytosol] + H+ [cytosol] + Phosphate [cytosol]
   Genes: (WP_014878929.1 and WP_072503667.1 and WP_072503668.1 and WP_072503669.1) or (WP_014874700.1 and WP_014880018.1 and WP_072504618.1 and WP_072504619.1 and WP_072504620.1)

26. Glycine betaine transport via proton symport, reversible
   Glycine betaine [extracellular space] + H+ [extracellular space] <-> Glycine betaine [cytosol] + H+ [cytosol]
   Genes: WP_027246937.1 or WP_072504438.1 or WP_072506666.1

27. Sn-Glycerol 3-phosphate transport via ABC system, EC 3.6.3.20
   ATP [cytosol] + H2O [cytosol] + Glycerol 3-phosphate [extracellular space] -> ADP [cytosol] + Glycerol 3-phosphate [cytosol] + H+ [cytosol] + Phosphate [cytosol]
   Genes: WP_072505797.1 and WP_072505798.1 and WP_072505799.1 and WP_072505800.1

28. Glycerol transport via uniport (facilitated diffusion)
   Glycerol [extracellular space] -> Glycerol [cytosol]
   Genes: WP_072504531.1

29. Hexadecanoate transport via proton symport
   H+ [periplasm] + Hexadecanoate (n-C16:0) [periplasm] -> H+ [cytosol] + Hexadecanoate (n-C16:0) [cytosol]
   Genes: WP_072506445.1

30. Hexanesulfonate transport via ABC system
   ATP [cytosol] + H2O [cytosol] + Hexanesulfonate [extracellular space] -> ADP [cytosol] + H+ [cytosol] + Phosphate [cytosol] + Hexanesulfonate [cytosol]

31. Mercury transport
   Hg2+ [extracellular space] <-> Hg2+ [cytosol]

32. L-histidine transport via ABC system, EC 3.6.3.21
   ATP [cytosol] + H2O [cytosol] + L-Histidine [extracellular space] -> ADP [cytosol] + H+ [cytosol] + L-Histidine [cytosol] + Phosphate [cytosol]
   Genes: WP_072504254.1 and WP_072506713.1 and WP_072506738.1 and WP_083570451.1

33. L-isoleucine transport via ABC system
   ATP [cytosol] + H2O [cytosol] + L-Isoleucine [extracellular space] -> ADP [cytosol] + H+ [cytosol] + L-Isoleucine [cytosol] + Phosphate [cytosol]
   Genes: (WP_072503434.1 and WP_072503486.1 and WP_072504620.1 and WP_072505940.1 and WP_096740462.1) or (WP_072503485.1 and WP_072504619.1 and WP_072504664.1 and WP_072505940.1 and WP_072506571.1)

34. Inositol transport in via proton symport
   H+ [extracellular space] + Myo-Inositol [extracellular space] <-> H+ [cytosol] + Myo-Inositol [cytosol]

35. L-leucine transport via ABC system
   ATP [cytosol] + H2O [cytosol] + L-Leucine [extracellular space] -> ADP [cytosol] + H+ [cytosol] + L-Leucine [cytosol] + Phosphate [cytosol]
   Genes: (WP_072503434.1 and WP_072503486.1 and WP_072504620.1 and WP_072505940.1 and WP_096740462.1) or (WP_072503485.1 and WP_072504619.1 and WP_072504664.1 and WP_072505940.1 and WP_072506571.1)

36. L lysine transport out via proton antiport reversible
   L-Lysine [cytosol] + H+ [extracellular space] -> H+ [cytosol] + L-Lysine [extracellular space]
   Genes: WP_072503585.1

37. Maltose transport via ABC system, EC 3.6.3.19
   ATP [cytosol] + H2O [cytosol] + Maltose [extracellular space] -> ADP [cytosol] + H+ [cytosol] + Maltose [cytosol] + Phosphate [cytosol]
   Genes: WP_072504383.1 and WP_072505797.1 and WP_096740471.1

38. MALTHPabc
   ATP [cytosol] + H2O [cytosol] + Maltoheptaose [extracellular space] -> ADP [cytosol] + H+ [cytosol] + Maltoheptaose [cytosol] + Phosphate [cytosol]
   Genes: WP_072504383.1 and WP_072505797.1 and WP_096740471.1

39. MAN1P transport inout via proton symport
   H+ [extracellular space] + D-Mannose 1-phosphate [extracellular space] <-> H+ [cytosol] + D-Mannose 1-phosphate [cytosol]

40. Magnesium transport in/out via permease (no H+)
   Magnesium [extracellular space] -> Magnesium [cytosol]
   Genes: WP_072505030.1

41. Manganese transport via ABC system, EC 3.6.3.35
   ATP [cytosol] + H2O [cytosol] + Mn2+ [extracellular space] -> ADP [cytosol] + H+ [cytosol] + Mn2+ [cytosol] + Phosphate [cytosol]
   Genes: WP_072503338.1 or (WP_072505861.1 and WP_072505862.1 and WP_072506525.1 and WP_083570399.1)

42. Ammonia ireversible transport (periplasm)
   H+ [periplasm] + Ammonium [periplasm] -> H+ [cytosol] + Ammonium [cytosol]
   Genes: WP_072503785.1

43. Nitrite transport in via proton symport, reversible
   H+ [extracellular space] + Nitrite [extracellular space] <-> H+ [cytosol] + Nitrite [cytosol]
   Genes: WP_072503344.1

44. Nitrate transport in via proton symport
   H+ [extracellular space] + Nitrate [extracellular space] -> H+ [cytosol] + Nitrate [cytosol]
   Genes: WP_072503412.1

45. O-antigen unit (O5) translocase
   H+ [periplasm] + Undecaprenyl diphosphate galactose-rhamnose-mannose-abequose-acetyl [cytosol] -> H+ [cytosol] + Undecaprenyl diphosphate galactose-rhamnose-mannose-abequose-acetyl [periplasm]

46. O-antigen unit (O5) translocase
   Undecaprenyl diphosphate galactose-rhamnose-mannose-abequose-acetyl [periplasm] -> Undecaprenyl diphosphate galactose-rhamnose-mannose-abequose-acetyl [extracellular space]

47. Pdima translocase
   Phthiocerol dimycocerosate A (Mtb) [cytosol] -> Phthiocerol dimycocerosate A (Mtb) [extracellular space]

48. Phosphate transport via ABC system, EC 3.6.3.27
   ATP [cytosol] + H2O [cytosol] + Phosphate [extracellular space] -> ADP [cytosol] + H+ [cytosol] + 2 Phosphate [cytosol]
   Genes: WP_072504608.1 or (WP_072504608.1 and WP_072504609.1 and WP_072504610.1 and WP_072504611.1)

49. Phosphate transport in/out via three Na+ symporter
   3 Sodium [extracellular space] + Phosphate [extracellular space] -> 3 Sodium [cytosol] + Phosphate [cytosol]
   Genes: WP_072503440.1

50. Putrescine transport via ABC system, EC 3.6.3.31
   ATP [cytosol] + H2O [cytosol] + Putrescine [extracellular space] -> ADP [cytosol] + H+ [cytosol] + Phosphate [cytosol] + Putrescine [cytosol]
   Genes: WP_072506155.1 and WP_072506156.1 and WP_072506157.1 and WP_072506553.1

51. Agmatine/putrescine antiporter (periplasm)
   Putrescine [cytosol] + Agmatine [periplasm] <-> Agmatine [cytosol] + Putrescine [periplasm]

52. Raffinose transport in via proton symport
   H+ [extracellular space] + Raffinose [extracellular space] -> H+ [cytosol] + Raffinose [cytosol]

53. D-ribose transport via ABC system, EC 3.6.3.17
   ATP [cytosol] + H2O [cytosol] + D-Ribose [extracellular space] -> ADP [cytosol] + H+ [cytosol] + Phosphate [cytosol] + D-Ribose [cytosol]
   Genes: WP_072504383.1 and WP_072505797.1 and WP_096740471.1

54. L-serine transport via ABC system (periplasm)
   ATP [cytosol] + H2O [cytosol] + L-Serine [periplasm] -> ADP [cytosol] + H+ [cytosol] + Phosphate [cytosol] + L-Serine [cytosol]
   Genes: WP_014874700.1 and WP_014880018.1 and WP_072504618.1 and WP_072504619.1 and WP_072504620.1

55. Sulfate transport in via proton symport
   H+ [extracellular space] + Sulfate [extracellular space] -> H+ [cytosol] + Sulfate [cytosol]
   Genes: WP_072505485.1

56. Sulfur diffusion
   Sulfur [extracellular space] <-> Sulfur [cytosol]
   Genes: none (spontaneous)

57. Sucrose ABC transporter (periplasm)
   ATP [cytosol] + H2O [cytosol] + Sucrose [periplasm] -> ADP [cytosol] + H+ [cytosol] + Phosphate [cytosol] + Sucrose [cytosol]
   Genes: WP_072505330.1 and WP_072505331.1 and WP_072505332.1 and WP_072506877.1

58. Trehalose  transport via ABC system
   ATP [cytosol] + H2O [cytosol] + Trehalose [extracellular space] -> ADP [cytosol] + H+ [cytosol] + Phosphate [cytosol] + Trehalose [cytosol]
   Genes: WP_072504383.1 and WP_072505797.1 and WP_096740471.1

59. Trehalose transport via PEP:Pyr PTS, EC 2.7.1.69
   Phosphoenolpyruvate [cytosol] + Trehalose [extracellular space] -> Pyruvate [cytosol] + Alpha,alpha'-Trehalose 6-phosphate [cytosol]

60. Tetradecanoate transport via proton symport
   H+ [periplasm] + Tetradecanoate (n-C14:0) [periplasm] -> H+ [cytosol] + Tetradecanoate (n-C14:0) [cytosol]
   Genes: WP_072503463.1

61. L-valine transport via ABC system
   ATP [cytosol] + H2O [cytosol] + L-Valine [extracellular space] -> ADP [cytosol] + H+ [cytosol] + Phosphate [cytosol] + L-Valine [cytosol]
   Genes: (WP_072503434.1 and WP_072503486.1 and WP_072504620.1 and WP_072505940.1 and WP_096740462.1) or (WP_072503485.1 and WP_072504619.1 and WP_072504664.1 and WP_072505940.1 and WP_072506571.1)

62. Xanthine transport in via proton symport
   H+ [extracellular space] + Xanthine [extracellular space] -> H+ [cytosol] + Xanthine [cytosol]
   Genes: WP_072505551.1

63. D-xylose transport via ABC system
   ATP [cytosol] + H2O [cytosol] + D-Xylose [extracellular space] -> ADP [cytosol] + H+ [cytosol] + Phosphate [cytosol] + D-Xylose [cytosol]
   Genes: (WP_072504383.1 and WP_072505797.1 and WP_096740471.1) or (WP_072505687.1 and WP_072506592.1 and WP_072506593.1) or (WP_072504460.1 and WP_072505642.1 and WP_072505643.1 and WP_072505644.1 and WP_072506636.1)

64. Zinc transport via ABC system, EC 3.6.3.5
   ATP [cytosol] + H2O [cytosol] + Zinc [extracellular space] -> ADP [cytosol] + H+ [cytosol] + Phosphate [cytosol] + Zinc [cytosol]
   Genes: WP_072503338.1

Genes: WP_072503434.1, WP_072503486.1, WP_072504620.1, WP_072505940.1, WP_096740462.1, WP_072503485.1, WP_072504619.1, WP_072504664.1, WP_072506571.1, WP_072504526.1, WP_072503476.1, WP_072506983.1, WP_072503463.1, WP_014874127.1, WP_072504462.1, WP_072504463.1, WP_072506637.1, WP_072504588.1, WP_072506000.1, WP_072503607.1, WP_072505076.1, WP_072504383.1, WP_072505797.1, WP_096740471.1, WP_072504821.1, WP_072505393.1, WP_072506194.1, WP_014878929.1, WP_072503667.1, WP_072503668.1, WP_072503669.1, WP_014874700.1, WP_014880018.1, WP_072504618.1, WP_027246937.1, WP_072504438.1, WP_072506666.1, WP_072505798.1, WP_072505799.1, WP_072505800.1, WP_072504531.1, WP_072506445.1, WP_072504254.1, WP_072506713.1, WP_072506738.1, WP_083570451.1, WP_072503585.1, WP_072505030.1, WP_072503338.1, WP_072505861.1, WP_072505862.1, WP_072506525.1, WP_083570399.1, WP_072503785.1, WP_072503344.1, WP_072503412.1, WP_072504608.1, WP_072504609.1, WP_072504610.1, WP_072504611.1, WP_072503440.1, WP_072506155.1, WP_072506156.1, WP_072506157.1, WP_072506553.1, WP_072505485.1, WP_072505330.1, WP_072505331.1, WP_072505332.1, WP_072506877.1, WP_072505551.1, WP_072505687.1, WP_072506592.1, WP_072506593.1, WP_072504460.1, WP_072505642.1, WP_072505643.1, WP_072505644.1, WP_072506636.1

Subsystem: Transport